Arginine biosynthesis - Rhizobium hidalgonense
KEGG pathway rhid00220
Organism: Rhizobium hidalgonense (Prokaryotes > Bacteria > Alphaproteobacteria > Rhizobium)
Genes are placed on KEGG's reference pathway by orthology. The organism may not use every step.
Class: Metabolism > Amino acid metabolism

Ornithine biosynthesis, glutamate => ornithine (module M00028, complete in this genome)
Step 1: L-Glutamate => N-Acetyl-L-glutamate. Acetyl-CoA + L-Glutamate <=> CoA + N-Acetyl-L-glutamate (R00259, EC 2.3.1.1). Catalysed by glutamate N-acetyltransferase / amino-acid N-acetyltransferase: argJ (FFM81_002070).
Step 2: N-Acetyl-L-glutamate => N-Acetyl-L-glutamate 5-phosphate. ATP + N-Acetyl-L-glutamate <=> ADP + N-Acetyl-L-glutamate 5-phosphate (R02649, EC 2.7.2.8). Catalysed by acetylglutamate kinase: argB (FFM81_018920).
Step 3: N-Acetyl-L-glutamate 5-phosphate => N-Acetyl-L-glutamate 5-semialdehyde. N-Acetyl-L-glutamate 5-semialdehyde + Orthophosphate + NADP+ <=> N-Acetyl-L-glutamate 5-phosphate + NADPH + H+ (R03443, EC 1.2.1.38). Catalysed by N-acetyl-gamma-glutamyl-phosphate reductase: argC (FFM81_013280).
Step 4: N-Acetyl-L-glutamate 5-semialdehyde => N-Acetylornithine. N-Acetylornithine + 2-Oxoglutarate <=> N-Acetyl-L-glutamate 5-semialdehyde + L-Glutamate (R02283, EC 2.6.1.11). Catalysed by acetylornithine/N-succinyldiaminopimelate aminotransferase: FFM81_018410.
Step 5: N-Acetylornithine => L-Ornithine. N-Acetylornithine + H2O <=> Acetate + L-Ornithine (R00669, EC 3.5.1.16). Catalysed by acetylornithine deacetylase: argE (FFM81_022590), argE (FFM81_025810). Alternatively: N-Acetylornithine + L-Glutamate <=> L-Ornithine + N-Acetyl-L-glutamate (R02282, EC 2.3.1.35). Catalysed by glutamate N-acetyltransferase / amino-acid N-acetyltransferase: argJ.

Arginine biosynthesis, ornithine => arginine (module M00844, complete in this genome)
Step 1: Carbamoyl phosphate + L-Ornithine => L-Citrulline. Carbamoyl phosphate + L-Ornithine <=> Orthophosphate + L-Citrulline (R01398, EC 2.1.3.3). Catalysed by ornithine carbamoyltransferase: argF (FFM81_018405), FFM81_003055, FFM81_004030.
Step 2: L-Citrulline + L-Aspartate => N-(L-Arginino)succinate. ATP + L-Citrulline + L-Aspartate <=> AMP + Diphosphate + N-(L-Arginino)succinate (R01954, EC 6.3.4.5). Catalysed by argininosuccinate synthase: FFM81_001050.
Step 3: N-(L-Arginino)succinate => L-Arginine + Fumarate. N-(L-Arginino)succinate <=> Fumarate + L-Arginine (R01086, EC 4.3.2.1). Catalysed by argininosuccinate lyase: argH (FFM81_001930).

Ornithine-ammonia cycle (module M00978, partly present)
Step 1: Ammonia => L-Glutamine. ATP + L-Glutamate + Ammonia <=> ADP + Orthophosphate + L-Glutamine (R00253, EC 6.3.1.2). Catalysed by glutamine synthetase: FFM81_017400, FFM81_005635, FFM81_006715, glnA (FFM81_010850), FFM81_014455.
Step 2: L-Glutamine => Carbamoyl phosphate. 2 ATP + L-Glutamine + HCO3- + H2O <=> 2 ADP + Orthophosphate + L-Glutamate + Carbamoyl phosphate (R00575, EC 6.3.5.5). Catalysed by carbamoyl-phosphate synthase large subunit: carB (FFM81_006290); carbamoyl-phosphate synthase small subunit: carA (FFM81_006325).
Step 3: Carbamoyl phosphate => L-Citrulline. Reaction R01398 (argF, FFM81_003055, FFM81_004030), as in step 1 of module M00844.
Step 4: L-Citrulline => N-(L-Arginino)succinate. Reaction R01954 (FFM81_001050), as in step 2 of module M00844.
Step 5: N-(L-Arginino)succinate => L-Arginine. Reaction R01086 (argH), as in step 3 of module M00844.
Step 6: L-Arginine => CO2 + Ammonia. Reaction R13308. No gene is listed for this step.

Further reactions
N-Acetyl-L-citrulline => L-Citrulline. N-Acetyl-L-citrulline + H2O <=> Acetate + L-Citrulline (R09107, EC 3.5.1.16). Catalysed by acetylornithine deacetylase: argE.
L-Arginine => L-Ornithine + Urea. L-Arginine + H2O <=> L-Ornithine + Urea (R00551, EC 3.5.3.1). Catalysed by arginase: rocF (FFM81_001560).
Ammonia <=> Carbamoyl phosphate. ATP + Ammonia + HCO3- <=> ADP + Carbamoyl phosphate + H2O (R00150, EC 2.7.2.2). Catalysed by carbamate kinase: arcC (FFM81_004035).
L-Arginine <=> L-Citrulline. L-Arginine + H2O <=> L-Citrulline + Ammonia (R00552, EC 3.5.3.6). Catalysed by arginine deiminase: arcA (FFM81_004025).
L-Glutamine => Ammonia. L-Glutamine + H2O <=> L-Glutamate + Ammonia (R00256, EC 3.5.1.2, 6.3.5.5). Catalysed by glutaminase: FFM81_009755; carbamoyl-phosphate synthase large subunit: carB; carbamoyl-phosphate synthase small subunit: carA; phosphoribosylformylglycinamidine synthase subunit PurQ / glutaminase: purQ (FFM81_009905).
Urea <=> Urea-1-carboxylate. ATP + Urea + HCO3- <=> ADP + Orthophosphate + Urea-1-carboxylate (R00774, EC 6.3.4.6). Catalysed by urea/guanidine carboxylase: uca (FFM81_025395).
Urea-1-carboxylate => CO2. Urea-1-carboxylate + H2O <=> 2 CO2 + 2 Ammonia (R00005, EC 3.5.1.54). Catalysed by allophanate hydrolase: atzF (FFM81_025400).
Urea => Ammonia + HCO3-. Urea + 2 H2O <=> HCO3- + 2 Ammonia (R13420, EC 3.5.1.5). Catalysed by urease subunit alpha: ureC (FFM81_004580); urease subunit beta: FFM81_004565; urease subunit gamma: FFM81_004555.
2-Oxoglutarate => L-Glutamate. L-Aspartate + 2-Oxoglutarate <=> Oxaloacetate + L-Glutamate (R00355, EC 2.6.1.1). Catalysed by aspartate aminotransferase: FFM81_022160, FFM81_006175.

Modules complete in this genome
Ornithine biosynthesis, glutamate => ornithine (M00028)
Arginine biosynthesis, ornithine => arginine (M00844)
